Starch and sucrose metabolism in unclassified Blautia (metagenomic species pangenome msp_1851)
Subsystem of Gut microbiome atlas model msp_1851, a genome-scale metabolic model of unclassified Blautia (metagenomic species pangenome msp_1851). It holds 19 reactions.
The model file names no subsystems; reactions are grouped by the subsystem or pathway that their identifiers have in BiGG, VMH, KEGG or MetaCyc, so a group may be only a fragment of its pathway.

1. beta-D-Glucoside glucohydrolase, EC 3.2.1.21
   H2O + CELB → 2 beta-D-Glucose  (cytosol)

2. 1,4-beta-D-Glucan glucohydrolase, EC 3.2.1.74, 3.2.1.21
   H2O + CELB → 2 D-Glucose  (cytosol)

3. Cellobiose:orthophosphate alpha-D-glucosyltransferase, EC 2.4.1.20
   Phosphate + H+ + CELB ⇌ D-Glucose + Glucose-1-phosphate  (cytosol)

4. alpha,alpha-Trehalose:orthophosphate beta-D-glucosyltransferase, EC 2.4.1.64
   Phosphate + H+ + TRHL ⇌ D-Glucose + beta-D-Glucose 1-phosphate  (cytosol)

5. Amylomaltase (maltotriose), EC 2.4.1.25
   Maltose + Amylotriose ⇌ D-Glucose + Maltotetraose  (cytosol)

6. Amylomaltase (maltotetraose), EC 2.4.1.25
   Maltose + Maltotetraose ⇌ D-Glucose + Maltopentaose  (cytosol)

7. Amylomaltase (maltopentaose), EC 2.4.1.25
   Maltose + Maltopentaose ⇌ D-Glucose + Maltohexaose  (cytosol)

8. beta-D-Glucose 1-phosphate 1,6-phosphomutase, EC 5.4.2.6
   beta-D-Glucose 1-phosphate ⇌ beta-D-Glucose 6-phosphate  (cytosol)

9. ATP:alpha-D-glucose-1-phosphate adenyltransferase, EC 2.7.7.27
   ATP + Glucose-1-phosphate ⇌ PPi + ADPglucose  (cytosol)

10. 1,4-alpha-D-Glucan:orthophosphate alpha-D-glucosyltransferase, EC 2.4.1.1
   Phosphate + H+ + Starch ⇌ Glucose-1-phosphate + Amylose  (cytosol)

11. Protein-N(pai)-phosphohistidine:sugar N(pai)-phosphotransferase, EC 2.7.1.69
   H+ + Sucrose + Protein N-pros-phosphohistidine → 6-Phosphosucrose + Protein histidine  (cytosol)

12. Sucrose 6-phosphate fructohydrolase, EC 3.2.1.26
   H2O + 6-Phosphosucrose → D-glucose-6-phosphate + D-Fructose  (cytosol)

13. Cyclomaltodextrin dextrin-hydrolase (decyclizing), EC 3.2.1.54
   H2O + Cyclomaltodextrin → Maltodextrin  (cytosol)

14. D-Glucoside glucohydrolase, EC 3.2.1.21
   H2O + D-Glucoside → D-Glucose + ROH  (cytosol)

15. 1,4-alpha-D-Glucan maltohydrolase, EC 3.2.1.2
   Starch → 4 D-Glucose + Maltose  (cytosol)

16. alpha-D-Glucoside glucohydrolase, EC 3.2.1.20
   H2O + Maltose → 2 D-Glucose  (cytosol)

17. Maltose alpha-D-glucosylmutase, EC 5.4.99.16
   Maltose ⇌ TRHL  (cytosol)

18. rxn11965, EC 2.7.1.69
   H+ + TRHL + Protein N-pros-phosphohistidine → Trehalose 6-phosphate + Protein histidine  (cytosol)

19. alpha,alpha-Trehalose-6-phosphate phosphoglucohydrolase, EC 3.2.1.122, 3.2.1.93
   H2O + Trehalose 6-phosphate → D-Glucose + D-glucose-6-phosphate  (cytosol)